Peptidyl-diphthamide biosynthesis in Caenorhabditis latens

Class: Protein modification. Proteins placed by automatic annotation (unreviewed entries).

Member: diphthine--ammonia ligase (EC 6.3.1.14). Genes: FL83_08233 (A0A261C578)
  diphthine-[translation elongation factor 2] + NH4(+) + ATP = diphthamide-[translation elongation factor 2] + AMP + diphosphate + H(+) [RHEA:19753]
Member: 2-(3-amino-3-carboxypropyl)histidine synthase (EC 2.5.1.108). Genes: FL83_10262 (A0A261BZ87)
  L-histidyl-[translation elongation factor 2] + S-adenosyl-L-methionine = 2-[(3S)-amino-3-carboxypropyl]-L-histidyl-[translation elongation factor 2] + S-methyl-5'-thioadenosine + H(+) [RHEA:36783]
Other members. Genes: FL83_24465 (A0A260Z179), FL83_17659 (A0A261B4K0)
